Organism: Nocardiopsis gilva YIM 90087. Proteins placed by automatic annotation (unreviewed entries).

Sub-pathway: 5-aminolevulinate from L-glutamyl-tRNA(Glu)
Step 1 of 2: glutamyl-tRNA reductase (EC 1.2.1.70). Genes: hemA (CDO52_04560, A0A223S204)
  (S)-4-amino-5-oxopentanoate + tRNA(Glu) + NADP(+) = L-glutamyl-tRNA(Glu) + NADPH + H(+) [RHEA:12344]
Step 2 of 2: glutamate-1-semialdehyde 2,1-aminomutase (EC 5.4.3.8). Genes: hemL (CDO52_04590, A0A223S262)
  (S)-4-amino-5-oxopentanoate = 5-aminolevulinate [RHEA:14265]

Sub-pathway: coproporphyrinogen-III from 5-aminolevulinate
Step 1 of 4: porphobilinogen synthase (EC 4.2.1.24). Genes: CDO52_04575 (A0A223S207)
  2 5-aminolevulinate = porphobilinogen + 2 H2O + H(+) [RHEA:24064]
Step 4 of 4: uroporphyrinogen decarboxylase (EC 4.1.1.37). Genes: hemE (CDO52_17925, A0A223SDT8)
  uroporphyrinogen III + 4 H(+) = coproporphyrinogen III + 4 CO2 [RHEA:19865]

Pathway: protoporphyrin-IX biosynthesis (porphyrin-containing compound metabolism) in Nocardiopsis gilva YIM 90087.
